# Hoxc5
Organism: Mus musculus (translated from human by orthology)
Evidence: text mining, prediction, high-throughput screens or automatic expansion of pathway diagrams; not curated as such by hand
Identifier: P32043
Protein name: Homeobox protein Hox-C5

Text-mined or predicted regulation:
- Hoxc6 (Homeobox protein Hox-C6) induces transcription of Hoxc5 [ExTRI; PMID 1346761]
- Hoxd10 (Homeobox protein Hox-D10) induces transcription of Hoxc5 [ExTRI; PMID 1346761]
- Hoxd11 induces transcription of Hoxc5 [ExTRI; PMID 1346761]
- Hoxd9 (Homeobox protein Hox-D9) induces transcription of Hoxc5 [ExTRI; PMID 1346761]
- Transcription factors without a cited paper, each regulates transcription of Hoxc5: Bcl11a, Ebf1, Ep300, Hdac2, Irf4, Max, Mef2a, Mef2c, Nanog, Pax5, Pou5f1, Spi1, Srf, Tcf12, Zeb1 [ENCODE-distal]; Ctcf [ENCODE-distal, ENCODE-proximal, PAZAR, DoRothEA confidence D]; Ets1, Hnf4a [PAZAR, DoRothEA confidence D]; Rad21, Suz12 [ENCODE-proximal]